Organism: Carica papaya. PlantSEED functional roles with their genes and reactions; genes were assigned by protein similarity to curated Arabidopsis enzymes.

Sirohydrochlorin ferrochelatase (EC 4.99.1.4)
  genes: evm.TU.contig_28071.2, evm.model.supercontig_171.39, evm.model.supercontig_130.26, evm.TU.contig_30633.2, evm.model.supercontig_130.27
  2 H+ + Siroheme <=> Sirohydrochlorin + Fe+2
Ferrochelatase, protoheme ferro-lyase (EC 4.99.1.1)
  genes: evm.model.supercontig_128.61, evm.model.supercontig_138.18
  Protoporphyrin + Fe+2 <=> Heme + 2 H+
Heme O synthase, protoheme IX farnesyltransferase (EC 2.5.1.-) COX10-CtaB
  genes: evm.model.supercontig_20.28
  H2O + Heme + Farnesyldiphosphate <=> PPi + hemeO
Uroporphyrinogen III decarboxylase (EC 4.1.1.37)
  genes: evm.model.supercontig_77.4, evm.model.supercontig_19.88
  4 H+ + UroporphyrinogenIII => 4 CO2 + CoproporphyrinogenIII
Coproporphyrinogen III oxidase, aerobic (EC 1.3.3.3)
  genes: evm.model.supercontig_417.1
  O2 + 2 H+ + CoproporphyrinogenIII => 2 H2O + 2 CO2 + ProtoporphyrinogenIX
Protoporphyrinogen IX oxidase, aerobic, HemY (EC 1.3.3.4)
  genes: evm.model.supercontig_130.4, evm.model.supercontig_57.26
  3 O2 + 2 ProtoporphyrinogenIX <=> 6 H2O + 2 Protoporphyrin
Uroporphyrinogen-III methyltransferase (EC 2.1.1.107)
  genes: evm.model.supercontig_1133.2
  S-Adenosyl-L-methionine + Precorrin 1 <=> S-Adenosyl-homocysteine + Precorrin 2
  S-Adenosyl-L-methionine + UroporphyrinogenIII <=> S-Adenosyl-homocysteine + H+ + Precorrin 1

PlantSEED subsystem: Heme and Siroheme biosynthesis.
Class: Cofactors
MetaCyc pathways covered: heme b biosynthesis I (aerobic)